A KEGG organism pathway
Organism: Thalassotalea fonticola (Prokaryotes > Bacteria > other Gammaproteobacteria > Thalassotalea)
The steps and any description are KEGG's general ones. This genome's genes are matched to them by orthology.
Only part of this genome's gene assignments is listed here.

Reactions:
  4-Aminobutanoate <=> Succinate semialdehyde. 4-Aminobutanoate + 2-Oxoglutarate <=> Succinate semialdehyde + L-Glutamate (R01648, EC 2.6.1.19). Catalysed by 4-aminobutyrate aminotransferase / (S)-3-amino-2-methylpropionate transaminase / 5-aminovalerate transaminase: gabT (RI844_15335).
  L-Glutamate <=> Ammonia + 2-Oxoglutarate. L-Glutamate + NAD+ + H2O <=> 2-Oxoglutarate + Ammonia + NADH + H+ (R00243, EC 1.4.1.2). Catalysed by glutamate dehydrogenase: RI844_03845.
  L-Glutamate <=> Ammonia + 2-Oxoglutarate. L-Glutamate + NADP+ + H2O <=> 2-Oxoglutarate + Ammonia + NADPH + H+ (R00248, EC 1.4.1.13). Catalysed by glutamate synthase (NADPH) large chain: gltB (RI844_17550).
  L-Glutamine + 2-Oxoglutarate => L-Glutamate. 2 L-Glutamate + NADP+ <=> L-Glutamine + 2-Oxoglutarate + NADPH + H+ (R00114, EC 1.4.1.13). Catalysed by glutamate synthase (NADPH) large chain: gltB.
  L-Glutamine => Ammonia + L-Glutamate. L-Glutamine + H2O <=> L-Glutamate + Ammonia (R00256, EC 6.3.5.5). Catalysed by carbamoyl-phosphate synthase large subunit: carB (RI844_01300); carbamoyl-phosphate synthase small subunit: carA (RI844_01295).
  L-Glutamine => Carbamoyl phosphate. 2 ATP + L-Glutamine + HCO3- + H2O <=> 2 ADP + Orthophosphate + L-Glutamate + Carbamoyl phosphate (R00575, EC 6.3.5.5). Catalysed by carbamoyl-phosphate synthase large subunit: carB; carbamoyl-phosphate synthase small subunit: carA.
  2-Oxoglutaramate => 2-Oxoglutarate. 2-Oxoglutaramate + H2O <=> 2-Oxoglutarate + Ammonia (R00269, EC 3.5.1.3). Catalysed by omega-amidase: RI844_04335.
  L-Glutamine => D-Glucosamine 6-phosphate. L-Glutamine + D-Fructose 6-phosphate <=> L-Glutamate + D-Glucosamine 6-phosphate (R00768, EC 2.6.1.16). Catalysed by glutamine---fructose-6-phosphate transaminase (isomerizing): glmS (RI844_14420).
  L-Glutamine => 5-Phosphoribosylamine. 5-Phosphoribosylamine + Diphosphate + L-Glutamate <=> L-Glutamine + 5-Phospho-alpha-D-ribose 1-diphosphate + H2O (R01072, EC 2.4.2.14). Catalysed by amidophosphoribosyltransferase: purF (RI844_19880).
  (S)-1-Pyrroline-5-carboxylate <=> L-Glutamate. (S)-1-Pyrroline-5-carboxylate + NAD+ + 2 H2O <=> L-Glutamate + NADH + H+ (R00707, EC 1.2.1.88). Catalysed by RHH-type transcriptional regulator, proline utilization regulon repressor / proline dehydrogenase / delta 1-pyrroline-5-carboxylate dehydrogenase: putA (RI844_10270).
  (S)-1-Pyrroline-5-carboxylate <=> L-Glutamate. (S)-1-Pyrroline-5-carboxylate + NADP+ + 2 H2O <=> L-Glutamate + NADPH + H+ (R00708, EC 1.2.1.88). Catalysed by RHH-type transcriptional regulator, proline utilization regulon repressor / proline dehydrogenase / delta 1-pyrroline-5-carboxylate dehydrogenase: putA.
  Pyruvate => L-Alanine. L-Alanine + NAD+ + H2O <=> Pyruvate + Ammonia + NADH + H+ (R00396, EC 1.4.1.1). Catalysed by alanine dehydrogenase: ald (RI844_03700).
  2-Oxosuccinamate => Oxaloacetate. 2-Oxosuccinamate + H2O <=> Oxaloacetate + Ammonia (R00348, EC 3.5.1.3). Catalysed by omega-amidase: RI844_04335.
  L-Aspartate <=> Oxaloacetate. L-Aspartate + 2-Oxoglutarate <=> Oxaloacetate + L-Glutamate (R00355, EC 2.6.1.1). Catalysed by aspartate aminotransferase: RI844_11845.
  L-Aspartate => Oxaloacetate. L-Aspartate + H2O + Oxygen <=> Oxaloacetate + Ammonia + Hydrogen peroxide (R00357, EC 1.4.3.16). Catalysed by L-aspartate oxidase: nadB (RI844_18470).
  L-Aspartate <=> L-Asparagine. ATP + L-Aspartate + L-Glutamine + H2O <=> AMP + Diphosphate + L-Asparagine + L-Glutamate (R00578, EC 6.3.5.4). Catalysed by asparagine synthase (glutamine-hydrolysing): asnB (RI844_05585).
  N6-(1,2-Dicarboxyethyl)-AMP => Fumarate. N6-(1,2-Dicarboxyethyl)-AMP <=> Fumarate + AMP (R01083, EC 4.3.2.2). Catalysed by adenylosuccinate lyase: purB (RI844_03625).
  N-(L-Arginino)succinate => Fumarate. N-(L-Arginino)succinate <=> Fumarate + L-Arginine (R01086, EC 4.3.2.1). Catalysed by argininosuccinate lyase / amino-acid N-acetyltransferase: argH (RI844_12510).

This pathway is Alanine, aspartate and glutamate metabolism - Thalassotalea fonticola.
KEGG pathway tft00250
Class: Metabolism > Amino acid metabolism
